IMPORTMODELS (hanpo-GEM): Phosphonate and phosphinate metabolism
Organism: Rhodotorula toruloides
17 reactions and 2 genes.

- choline phosphate + CTP + H+ => CDP-choline + diphosphate in the cytoplasm. choline phosphate cytididyltransferase (EC 2.7.7.15), encoded by RHTO_03360. Included by getModelFromHomology
- diglyceride (1-16:0, 2-16:1) + CDP-ethanolamine => H+ + CMP + phosphatidylethanolamine (1-16:0, 2-16:1) in the endoplasmic reticulum membrane. ethanolaminephosphotransferase (1-16:0, 2-16:1), ER membrane (EC 2.7.8.1, 2.7.8.2), encoded by RHTO_00276. Included by getModelFromHomology
- diglyceride (1-16:1, 2-16:1) + CDP-ethanolamine => H+ + CMP + phosphatidylethanolamine (1-16:1, 2-16:1) in the endoplasmic reticulum membrane. ethanolaminephosphotransferase (1-16:1, 2-16:1), ER membrane (EC 2.7.8.1, 2.7.8.2), encoded by RHTO_00276. Included by getModelFromHomology
- diglyceride (1-18:0, 2-16:1) + CDP-ethanolamine => H+ + CMP + phosphatidylethanolamine (1-18:0, 2-16:1) in the endoplasmic reticulum membrane. ethanolaminephosphotransferase (1-18:0, 2-16:1), ER membrane (EC 2.7.8.1, 2.7.8.2), encoded by RHTO_00276. Included by getModelFromHomology
- diglyceride (1-18:1, 2-16:1) + CDP-ethanolamine => H+ + CMP + phosphatidylethanolamine (1-18:1, 2-16:1) in the endoplasmic reticulum membrane. ethanolaminephosphotransferase (1-18:1, 2-16:1), ER membrane (EC 2.7.8.1, 2.7.8.2), encoded by RHTO_00276. Included by getModelFromHomology
- diglyceride (1-16:0, 2-18:1) + CDP-ethanolamine => H+ + CMP + phosphatidylethanolamine (1-16:0, 2-18:1) in the endoplasmic reticulum membrane. ethanolaminephosphotransferase (1-16:0, 2-18:1), ER membrane (EC 2.7.8.1, 2.7.8.2), encoded by RHTO_00276. Included by getModelFromHomology
- diglyceride (1-16:1, 2-18:1) + CDP-ethanolamine => H+ + CMP + phosphatidylethanolamine (1-16:1, 2-18:1) in the endoplasmic reticulum membrane. ethanolaminephosphotransferase (1-16:1, 2-18:1), ER membrane (EC 2.7.8.1, 2.7.8.2), encoded by RHTO_00276. Included by getModelFromHomology
- diglyceride (1-18:0, 2-18:1) + CDP-ethanolamine => H+ + CMP + phosphatidylethanolamine (1-18:0, 2-18:1) in the endoplasmic reticulum membrane. ethanolaminephosphotransferase (1-18:0, 2-18:1), ER membrane (EC 2.7.8.1, 2.7.8.2), encoded by RHTO_00276. Included by getModelFromHomology
- diglyceride (1-18:1, 2-18:1) + CDP-ethanolamine => H+ + CMP + phosphatidylethanolamine (1-18:1, 2-18:1) in the endoplasmic reticulum membrane. ethanolaminephosphotransferase (1-18:1, 2-18:1), ER membrane (EC 2.7.8.1, 2.7.8.2), encoded by RHTO_00276. Included by getModelFromHomology
- diglyceride (1-16:0, 2-16:1) + CDP-choline => H+ + CMP + phosphatidylcholine (1-16:0, 2-16:1) in the endoplasmic reticulum membrane. cholinephosphotransferase (1-16:0, 2-16:1), ER membrane (EC 2.7.8.1, 2.7.8.2), encoded by RHTO_00276. Included by getModelFromHomology
- diglyceride (1-16:1, 2-16:1) + CDP-choline => H+ + CMP + phosphatidylcholine (1-16:1, 2-16:1) in the endoplasmic reticulum membrane. cholinephosphotransferase (1-16:1, 2-16:1), ER membrane (EC 2.7.8.1, 2.7.8.2), encoded by RHTO_00276. Included by getModelFromHomology
- diglyceride (1-18:0, 2-16:1) + CDP-choline => H+ + CMP + phosphatidylcholine (1-18:0, 2-16:1) in the endoplasmic reticulum membrane. cholinephosphotransferase (1-18:0, 2-16:1), ER membrane (EC 2.7.8.1, 2.7.8.2), encoded by RHTO_00276. Included by getModelFromHomology
- diglyceride (1-18:1, 2-16:1) + CDP-choline => H+ + CMP + phosphatidylcholine (1-18:1, 2-16:1) in the endoplasmic reticulum membrane. cholinephosphotransferase (1-18:1, 2-16:1), ER membrane (EC 2.7.8.1, 2.7.8.2), encoded by RHTO_00276. Included by getModelFromHomology
- diglyceride (1-16:0, 2-18:1) + CDP-choline => H+ + CMP + phosphatidylcholine (1-16:0, 2-18:1) in the endoplasmic reticulum membrane. cholinephosphotransferase (1-16:0, 2-18:1), ER membrane (EC 2.7.8.1, 2.7.8.2), encoded by RHTO_00276. Included by getModelFromHomology
- diglyceride (1-16:1, 2-18:1) + CDP-choline => H+ + CMP + phosphatidylcholine (1-16:1, 2-18:1) in the endoplasmic reticulum membrane. cholinephosphotransferase (1-16:1, 2-18:1), ER membrane (EC 2.7.8.1, 2.7.8.2), encoded by RHTO_00276. Included by getModelFromHomology
- diglyceride (1-18:0, 2-18:1) + CDP-choline => H+ + CMP + phosphatidylcholine (1-18:0, 2-18:1) in the endoplasmic reticulum membrane. cholinephosphotransferase (1-18:0, 2-18:1), ER membrane (EC 2.7.8.1, 2.7.8.2), encoded by RHTO_00276. Included by getModelFromHomology
- diglyceride (1-18:1, 2-18:1) + CDP-choline => H+ + CMP + phosphatidylcholine (1-18:1, 2-18:1) in the endoplasmic reticulum membrane. cholinephosphotransferase (1-18:1, 2-18:1), ER membrane (EC 2.7.8.1, 2.7.8.2), encoded by RHTO_00276. Included by getModelFromHomology

Genes: RHTO_03360, RHTO_00276